DUMP biosynthesis in Zonotrichia albicollis

Class: Pyrimidine metabolism. Proteins placed by automatic annotation (unreviewed entries).

Sub-pathway: dUMP from dCTP (dUTP route)
Step 2 of 2: dUTP diphosphatase (EC 3.6.1.23). Genes: DUT (A0A8D2QFA2)
  dUTP + H2O = dUMP + diphosphate + H(+) [RHEA:10248]
